One subsystem of AGORA2 Ruminococcus bromii ERR2221220, a genome-scale metabolic model of Ruminococcus bromii ERR2221220, version 2.01: 3 reactions and 6 genes.

- NAD+ + Prephenate -> 3-(4-hydroxyphenyl)pyruvate + CO2 + NADH in the cytosol. prephenate dehydrogenase (EC 1.3.1.12), encoded by ERR2221220.contigs.RAST.CDS.1038.
- 2-Oxoglutarate + L-tyrosine <-> 3-(4-hydroxyphenyl)pyruvate + L-glutamate in the cytosol. Tyrosine Transaminase (EC 2.6.1.1, 2.6.1.5, 2.6.1.57, 2.6.1.9), encoded by (ERR2221220.contigs.RAST.CDS.1546 or ERR2221220.contigs.RAST.CDS.1946 or ERR2221220.contigs.RAST.CDS.2040 or ERR2221220.contigs.RAST.CDS.802) or (ERR2221220.contigs.RAST.CDS.2196 and unknown gene).
- NADP+ + Prephenate -> 3-(4-hydroxyphenyl)pyruvate + CO2 + NADPH in the cytosol. PrephenateNADP+ oxidoreductase(decarboxylating) (EC 1.3.1.13), encoded by ERR2221220.contigs.RAST.CDS.1038.

Subsystem: Tyrosine metabolism